# Selenocompound metabolism - Tenacibaculum vairaonense
KEGG pathway tvai00450
Organism: Tenacibaculum vairaonense (Prokaryotes > Bacteria > Bacteroidota > Tenacibaculum)
Derived from the reference map by orthology, which does not show that the pathway is active here.
Only part of this genome's gene assignments is listed here.
Class: Metabolism > Metabolism of other amino acids

## Reactions
* L-Selenocysteine => L-Alanine + Hydrogen selenide. L-Selenocysteine + Reduced acceptor <=> Hydrogen selenide + L-Alanine + Acceptor (R03599, EC 4.4.1.16). Catalysed by cysteine desulfurase / selenocysteine lyase: sufS (T19A02B_3447), T19A02B_4218.
* Selenate => Adenylyl selenate. ATP + Selenate <=> Diphosphate + Adenylyl selenate (R04929, EC 2.7.7.4). Catalysed by sulfate adenylyltransferase subunit 1: cysN (T19A02B_0064); sulfate adenylyltransferase subunit 2: cysD (T19A02B_0063).
* L-Selenocystathionine => Selenohomocysteine. L-Selenocystathionine + H2O <=> Selenohomocysteine + Ammonia + Pyruvate (R04941, EC 4.4.1.13). Catalysed by cysteine-S-conjugate beta-lyase: T19A02B_1002.
